Organism: Pontibrevibacter nitratireducens ALG8, genome GCF_011290545.1 (Alphaproteobacteria); 10 of 18 orthologous groups of one pathway present.

- GlpA, Glycerol-3-phosphate dehydrogenase (COG0578; EC 1.1.5.3): G8E03_RS07530 (WP_166190318.1, 521 aa)
  a quinone + sn-glycerol 3-phosphate = dihydroxyacetone phosphate + a quinol
- GpsA, Glycerol-3-phosphate dehydrogenase (COG0240; EC 1.1.1.94): G8E03_RS07985 (WP_166190463.1, 375 aa)
  (1) sn-glycerol 3-phosphate + NAD(+) = dihydroxyacetone phosphate + NADH + H(+). (2) sn-glycerol 3-phosphate + NADP(+) = dihydroxyacetone phosphate + NADPH + H(+)
- LldD, Isopentenyl-diphosphate delta-isomerase (COG1304; EC 5.3.3.2): G8E03_RS00790 (WP_166187527.1, 384 aa)
  isopentenyl diphosphate = dimethylallyl diphosphate
- Dxr, 1-deoxy-D-xylulose 5-phosphate reductoisomerase (COG0743; EC 1.1.1.267): G8E03_RS10880 (WP_166191610.1, 386 aa)
  2-C-methyl-D-erythritol 4-phosphate + NADP(+) = 1-deoxy-D-xylulose 5-phosphate + NADPH + H(+)
- IspA, Geranylgeranyl pyrophosphate synthase (COG0142; EC 2.5.1.10): G8E03_RS05070 (WP_166189355.1, 293 aa), G8E03_RS06100 (WP_166189783.1, 310 aa)
  isopentenyl diphosphate + (2E)-geranyl diphosphate = (2E,6E)-farnesyl diphosphate + diphosphate
- IspD, 2-C-methyl-D-erythritol 4-phosphate cytidylyltransferase (COG1211; EC 2.7.7.60): G8E03_RS10525 (WP_166191413.1, 373 aa)
  2-C-methyl-D-erythritol 4-phosphate + CTP + H(+) = 4-CDP-2-C-methyl-D-erythritol + diphosphate
- IspE, 4-diphosphocytidyl-2-C-methyl-D-erythritol 2-phosphate synthase (COG1947; EC 2.7.1.148): G8E03_RS06095 (WP_205793357.1, 272 aa)
  4-CDP-2-C-methyl-D-erythritol + ATP = 4-CDP-2-C-methyl-D-erythritol 2-phosphate + ADP + H(+)
- IspF, 2-C-methyl-D-erythritol 2,4-cyclodiphosphate synthase (COG0245; EC 4.6.1.12): G8E03_RS10525 (WP_166191413.1, 373 aa)
  4-CDP-2-C-methyl-D-erythritol 2-phosphate = 2-C-methyl-D-erythritol 2,4-cyclic diphosphate + CMP
- IspG, 4-hydroxy-3-methylbut-2-enyl diphosphate synthase IspG/GcpE (COG0821; EC 1.17.7.1;EC 1.17.7.3): G8E03_RS10625 (WP_166191467.1, 376 aa)
  (2E)-4-hydroxy-3-methylbut-2-enyl diphosphate + 2 oxidized [2Fe-2S]-[ferredoxin] + H2O = 2-C-methyl-D-erythritol 2,4-cyclic diphosphate + 2 reduced [2Fe-2S]-[ferredoxin] + H(+); (2E)-4-hydroxy-3-methylbut-2-enyl diphosphate + oxidized [flavodoxin] + H2O + 2 H(+) = 2-C-methyl-D-erythritol 2,4-cyclic diphosphate + reduced [flavodoxin]
- IspH, 4-Hydroxy-3-methylbut-2-enyl diphosphate reductase IspH (COG0761; EC 1.17.7.4): G8E03_RS13710 (WP_166193031.1, 320 aa)
  (1) isopentenyl diphosphate + 2 oxidized [2Fe-2S]-[ferredoxin] + H2O = (2E)-4-hydroxy-3-methylbut-2-enyl diphosphate + 2 reduced [2Fe-2S]-[ferredoxin] + 2 H(+). (2) dimethylallyl diphosphate + 2 oxidized [2Fe-2S]-[ferredoxin] + H2O = (2E)-4-hydroxy-3-methylbut-2-enyl diphosphate + 2 reduced [2Fe-2S]-[ferredoxin] + 2 H(+)
Not found in this genome: DAK1 (COG2376), GldA (COG0371), PksG (COG3425), HMG1 (COG1257), ERG12 (COG1577), ERG8 (COG3890), MVD1 (COG3407), Idi (COG1443)

Pathway or system: Isoprenoid biosynthesis.
